MapMan bin: External stimuli response > symbiont > symbiosis signalling pathway
Species: Spirodela polyrhiza
Database: MapMan bin assignment (PLAZA 5.0)
Identifier: 26.10.1
Parent bin: External stimuli response > symbiont
Child terms with annotated genes: External stimuli response > symbiont > symbiosis signalling pathway > LysM receptor kinase (NFR1/LYK3) (2); External stimuli response > symbiont > symbiosis signalling pathway > calcium cation channel (DMI1/Pollux/Castor) (3); External stimuli response > symbiont > symbiosis signalling pathway > transcription factor (NIN) (4)

External stimuli response > symbiont > symbiosis signalling pathway > LysM receptor kinase (NFR1/LYK3) (2):
- Spipo24G0000800
- Spipo31G0011400

External stimuli response > symbiont > symbiosis signalling pathway > calcium cation channel (DMI1/Pollux/Castor) (3):
- Spipo2G0056400
- Spipo2G0056500
- Spipo2G0056600

External stimuli response > symbiont > symbiosis signalling pathway > transcription factor (NIN) (4):
- Spipo11G0046200
- Spipo13G0014600
- Spipo14G0026000
- Spipo17G0032300
